# Cobalamin transport and metabolism - Azospira oryzae
KEGG pathway dsu04980
Organism: Azospira oryzae (Prokaryotes > Bacteria > Betaproteobacteria > Azospira)
The steps and any description are KEGG's general ones. This genome's genes are matched to them by orthology.
Class: Organismal Systems > Digestive system

Interactions and regulation (reference wiring, genes placed by orthology):
  Key: -> activation, -| inhibition, => induced expression, =| repressed expression, --- binding, -+- dissociation, ..> indirect effect, -/- lost interaction, ... state change.
  Dsui_3424 [MMAB] -> Cob(II)alamin (binding/association)
  Cobamide coenzyme -> Dsui_0519 [MUT]
  Cobamide coenzyme --- Dsui_0518 [MMAA]
  Dsui_0518 [MMAA] --- Dsui_0519 [MUT]

Genes:
  Dsui_3424: ATP:cob(I)alamin adenosyltransferase [K00798; EC 2.5.1.17]
  Dsui_0518: LAO/AO transport system ATPase [K07588; EC 3.6.5.-]
  Dsui_0519: methylmalonyl-CoA mutase [K01847; EC 5.4.99.2]
  Dsui_0779: 5-methyltetrahydrofolate--homocysteine methyltransferase [K00548; EC 2.1.1.13]
